PDZK1: predicted functional interactions
Reactome functional interaction network. Organism: Homo sapiens.

- PDZK1 has a predicted functional interaction (classifier score) with EZR (0.91), NHERF1 (0.94), NHERF2 (0.94).